Molybdopterin biosynthesis in Cellulosimicrobium cellulans PSBB019

Genome GCF_002162335.1 (Actinomycetota); 9 of 12 orthologous groups present.

- ModA, ABC-type molybdate transport system, periplasmic component (COG0725): CBR64_RS05605 (WP_087470088.1, 293 aa)
- MoaA, GTP 3',8-cyclase MoaA (COG2896; EC 4.1.99.22): CBR64_RS14595 (WP_087471466.1, 368 aa)
  GTP + AH2 + S-adenosyl-L-methionine = (8S)-3',8-cyclo-7,8-dihydroguanosine 5'-triphosphate + 5'-deoxyadenosine + L-methionine + A + H(+)
- MoaC, Molybdenum cofactor biosynthesis enzyme MoaC (COG0315; EC 4.6.1.17): CBR64_RS05545 (WP_087470082.1, 160 aa)
  (8S)-3',8-cyclo-7,8-dihydroguanosine 5'-triphosphate = cyclic pyranopterin phosphate + diphosphate
- MoaE, Molybdopterin synthase catalytic subunit MoaE (COG0314; EC 2.8.1.12): CBR64_RS14580 (WP_087471463.1, 155 aa)
  2 [molybdopterin-synthase sulfur-carrier protein]-C-terminal-Gly-aminoethanethioate + cyclic pyranopterin phosphate + H2O = molybdopterin + 2 [molybdopterin-synthase sulfur-carrier protein]-C-terminal Gly-Gly + 2 H(+)
- MoaD, Molybdopterin synthase sulfur carrier subunit MoaD (COG1977; EC 2.8.1.12): CBR64_RS05560 (WP_087470084.1, 78 aa)
  2 [molybdopterin-synthase sulfur-carrier protein]-C-terminal-Gly-aminoethanethioate + cyclic pyranopterin phosphate + H2O = molybdopterin + 2 [molybdopterin-synthase sulfur-carrier protein]-C-terminal Gly-Gly + 2 H(+)
- MobA, Molybdopterin-guanine dinucleotide biosynthesis protein A (COG0746; EC 2.7.7.77): CBR64_RS05550 (WP_244286283.1, 218 aa)
  Mo-molybdopterin + GTP + H(+) = Mo-molybdopterin guanine dinucleotide + diphosphate
- ThiF, Molybdopterin biosynthesis adenylyltransferase (COG0476; EC 2.7.7.80): CBR64_RS13930 (WP_087471365.1, 422 aa)
  [molybdopterin-synthase sulfur-carrier protein]-C-terminal Gly-Gly + ATP + H(+) = [molybdopterin-synthase sulfur-carrier protein]-C-terminal Gly-Gly-AMP + diphosphate
- MoeA, Molybdopterin Mo-transferase (COG0303; EC 2.10.1.1): CBR64_RS05535 (WP_087470080.1, 443 aa), CBR64_RS14575 (WP_244286082.1, 434 aa)
  adenylyl-molybdopterin + molybdate = Mo-molybdopterin + AMP + H(+)
- MoaB, Molybdopterin adenylyltransferase MoaB/MogA (COG0521; EC 2.7.7.75): CBR64_RS05565 (WP_087472576.1, 169 aa)
  molybdopterin + ATP + H(+) = adenylyl-molybdopterin + diphosphate
Not found in this genome: ModB (COG4149), ModC (COG4148), MobB (COG1763)
